MapMan bin: External stimuli response > temperature > cold response
Species: Lactuca sativa
Database: MapMan bin assignment (PLAZA 5.0)
Identifier: 26.4.3
Parent bin: External stimuli response > temperature
Child terms with annotated genes: External stimuli response > temperature > cold response > cold sensor (COLD1) (1); External stimuli response > temperature > cold response > cold-responsive mRNA chaperone (CSD) (3); External stimuli response > temperature > cold response > cold-responsive protein kinase (CRPK) (2); External stimuli response > temperature > cold response > ICE-CBF cold acclimation transcriptional cascade (14)

External stimuli response > temperature > cold response > cold sensor (COLD1) (1):
Lsat_1_v5_gn_9_47921

External stimuli response > temperature > cold response > cold-responsive mRNA chaperone (CSD) (3):
- Lsat_1_v5_gn_1_7420
- Lsat_1_v5_gn_3_73060
- Lsat_1_v5_gn_3_46880

External stimuli response > temperature > cold response > cold-responsive protein kinase (CRPK) (2):
Lsat_1_v5_gn_7_103281, Lsat_1_v5_gn_7_103301

External stimuli response > temperature > cold response > ICE-CBF cold acclimation transcriptional cascade (14):
Lsat_1_v5_gn_0_22701, Lsat_1_v5_gn_1_32261, Lsat_1_v5_gn_2_130641, Lsat_1_v5_gn_5_10001, Lsat_1_v5_gn_9_114680, Lsat_1_v5_gn_9_114720, Lsat_1_v5_gn_9_53921, Lsat_1_v5_gn_9_53960, Lsat_1_v5_gn_9_54101, Lsat_1_v5_gn_9_54680, Lsat_1_v5_gn_9_54780, Lsat_1_v5_gn_9_54860, Lsat_1_v5_gn_9_54880, Lsat_1_v5_gn_9_54900
